MapMan bin: Lipid metabolism > glycerolipid biosynthesis > phosphatidylserine > base-exchange pathway
Species: Oryza sativa ssp. japonica
Database: MapMan bin assignment (PLAZA 5.0)
Identifier: 5.2.6.1
Parent bin: Lipid metabolism > glycerolipid biosynthesis > phosphatidylserine
Child terms with annotated genes: Lipid metabolism > glycerolipid biosynthesis > phosphatidylserine > base-exchange pathway > base-exchange-type phosphatidylserine synthase (3)

Lipid metabolism > glycerolipid biosynthesis > phosphatidylserine > base-exchange pathway > base-exchange-type phosphatidylserine synthase (3):
LOC4326076, LOC4339554, LOC9271420
